Pathway: isradipine pharmacodynamics pathway
Species: Chinchilla lanigera
Database: Rat Genome Database Pathway Ontology annotations
Description: The pathway of isradipine-target interaction and of the biochemical or physiological responses to drug. The drug is a calcium channel blocker, particularly the L-type channel, used for the treatment of high blood pressure.  Genetic variations can cause differences in the response of the organism to the drug.
Identifier: PW:0001974
Parent terms: is a isradipine drug pathway
Evidence codes: ISO sequence orthology

Genes annotated directly: ISO from SMPDB (57):
Sntb1, Kcnd3, Scn5a, Cacnb1, Chrm2, Cacna1c, Atp1b3, Kcne2, Tpm2, Pln, Atp1b4, Agtr1, Abcc9, Tnni1, Plcb1, Prkar1a, Atp1b1, Kcnq1, Calm1, Dlg1, Tnni3, Kcnj3, Sntb2, Snta1, Kcnj5,
Atp1a2, Kcnj2, Kcnh2, Tnnt2, Atp2a2, Tpm1, Kcnk1, Kcna5, Mylk, Kcnj4, Cacna1g, Kcnj11, Tnnc2, Kcnip2, Kcne1, Kcnj8, Fxyd2, Atp1b2, Tnni2, Adrb1, Tnnc1, Cacna2d2, Hcn4, Tnnt3, Cacna1h,
Abcc8, Atp1a3, Slc8a1, Prkaca, Ryr2, Tnnt1, Atp1a1
